GDP-alpha-D-mannose biosynthesis in Cladophialophora immunda

Class: Nucleotide-sugar biosynthesis. Proteins placed by automatic annotation (unreviewed entries).

Sub-pathway: alpha-D-mannose 1-phosphate from D-fructose 6-phosphate
Step 1 of 2: mannose-6-phosphate isomerase (EC 5.3.1.8). Genes: PV07_09158 (A0A0D2CR27)
  D-mannose 6-phosphate = D-fructose 6-phosphate [RHEA:12356]
Step 2 of 2: phosphomannomutase (EC 5.4.2.8). Genes: PV07_09456 (A0A0D1ZEY9)
  alpha-D-mannose 1-phosphate = D-mannose 6-phosphate [RHEA:11140]

Sub-pathway: GDP-alpha-D-mannose from alpha-D-mannose 1-phosphate (GTP route)
Step 1 of 1: mannose-1-phosphate guanylyltransferase (EC 2.7.7.13). Genes: PV07_12350 (A0A0D1Z4D3)
  alpha-D-mannose 1-phosphate + GTP + H(+) = GDP-alpha-D-mannose + diphosphate [RHEA:15229]
